Transport in Clostridium cellulolyticum H10 H10 ATCC 35319
Subsystem of EMBL GEMs Clostridium cellulolyticum H10 H10 ATCC 35319, a genome-scale metabolic model of Clostridium cellulolyticum H10 H10 ATCC 35319. It holds 50 reactions and 52 genes.
The model file names no subsystems; reactions are grouped by the subsystem or pathway that their identifiers have in BiGG, VMH, KEGG or MetaCyc, so a group may be only a fragment of its pathway.

reaction | equation | compartment | EC | gene rule | PMID
2PGLYCt6: 2 Phosphoglycolate transport inout via proton symport | H+ [extracellular space] + 2-Phosphoglycolate [extracellular space] ⇌ 2-Phosphoglycolate [cytosol] + H+ [cytosol] | several | - | - | -
ABZtex: 4 aminobenzoate extracellular to cytosol | 4-Aminobenzoate [extracellular space] ⇌ 4-Aminobenzoate [cytosol] | several | - | - | -
ARBt2r: L-arabinose transport via proton symport | L-Arabinose [extracellular space] + H+ [extracellular space] ⇌ L-Arabinose [cytosol] + H+ [cytosol] | several | - | WP_015925141.1 | -
CA2abc1: Calcium efflux  via ABC system | ATP [cytosol] + Calcium [cytosol] + H2O [cytosol] → ADP [cytosol] + H+ [cytosol] + Phosphate [cytosol] + Calcium [extracellular space] | several | 3.6.3, 3.6.3.8 | WP_012634746.1 | -
CD2abc1: Cadmium transport out via ABC system | ATP [cytosol] + Cadmium [cytosol] + H2O [cytosol] → ADP [cytosol] + H+ [cytosol] + Phosphate [cytosol] + Cadmium [extracellular space] | several | 3.6.3.46 | WP_012634686.1 | -
CHLabc: Choline transport via ABC system | ATP [cytosol] + H2O [cytosol] + Choline [extracellular space] → ADP [cytosol] + Choline [cytosol] + H+ [cytosol] + Phosphate [cytosol] | several | - | WP_015925597.1 and WP_015926674.1 | -
COabc: Cobalt transport via ABC system | ATP [cytosol] + H2O [cytosol] + Co2+ [extracellular space] → ADP [cytosol] + Co2+ [cytosol] + H+ [cytosol] + Phosphate [cytosol] | several | - | (WP_015924329.1 and WP_015924331.1 and WP_015924332.1) or (WP_015924772.1 and WP_015924773.1 and WP_015924774.1) | -
Cut1: Copper export via ATPase | ATP [cytosol] + Cu2+ [cytosol] + H2O [cytosol] → ADP [cytosol] + H+ [cytosol] + Phosphate [cytosol] + Cu2+ [extracellular space] | several | 3.6.3.4 | WP_015924291.1 | -
CYSTabc: L cystine transport via ABC system | ATP [cytosol] + H2O [cytosol] + L-Cystathionine [extracellular space] → ADP [cytosol] + L-Cystathionine [cytosol] + H+ [cytosol] + Phosphate [cytosol] | several | - | - | -
DDCAt2pp: Dodecanoate transport via proton symport | Dodecanoate (n-C12:0) [periplasm] + H+ [periplasm] → Dodecanoate (n-C12:0) [cytosol] + H+ [cytosol] | several | - | - | -
DIPEPabc15: Dipeptide transport via ABC system  cgly | ATP [cytosol] + H2O [cytosol] + Cys-Gly [extracellular space] → ADP [cytosol] + Cys-Gly [cytosol] + H+ [cytosol] + Phosphate [cytosol] | several | - | WP_012634499.1 and WP_012634501.1 and WP_012634502.1 and WP_012634503.1 | -
FE2abc: Iron (II) transport via ABC system | ATP [cytosol] + H2O [cytosol] + Fe2+ [extracellular space] → ADP [cytosol] + Fe2+ [cytosol] + H+ [cytosol] + Phosphate [cytosol] | several | - | WP_015924132.1 or WP_015924140.1 or WP_015924825.1 | -
FOLt: Folate transport via proton simport | H+ [extracellular space] + Folate [extracellular space] ⇌ H+ [cytosol] + Folate [cytosol] | several | - | - | -
GALabc: D-galactose transport via ABC system | ATP [cytosol] + H2O [cytosol] + D-Galactose [extracellular space] → ADP [cytosol] + D-Galactose [cytosol] + H+ [cytosol] + Phosphate [cytosol] | several | 3.6.3.17 | WP_012634598.1 and WP_012634605.1 and WP_041707075.1 | -
GALTpts: Galactitol transport via PEP:Pyr PTS | Phosphoenolpyruvate [cytosol] + Galactitol [extracellular space] → Galactitol 1-phosphate [cytosol] + Pyruvate [cytosol] | several | - | - | -
GLCabc: D-glucose transport via ABC system | ATP [cytosol] + H2O [cytosol] + D-Glucose [extracellular space] → ADP [cytosol] + D-Glucose [cytosol] + H+ [cytosol] + Phosphate [cytosol] | several | 3.6.3.17 | WP_012634598.1 and WP_012634605.1 and WP_041707075.1 | -
GLUabc: L-glutamate transport via ABC system | ATP [cytosol] + H2O [cytosol] + L-Glutamate [extracellular space] → ADP [cytosol] + L-Glutamate [cytosol] + H+ [cytosol] + Phosphate [cytosol] | several | 3.6.3.21 | WP_015926002.1 and WP_015926003.1 | -
GLUCAN2abc: Glucan transport via ATP transporter | ATP [cytosol] + H2O [cytosol] + Beta-1,3/1,4-glucan (Barley, n=6, Glc beta1->3,4 Glc) [extracellular space] → ADP [cytosol] + H+ [cytosol] + Phosphate [cytosol] + Beta-1,3/1,4-glucan (Barley, n=6, Glc beta1->3,4 Glc) [cytosol] | several | - | - | -
GLUCANabc: Glucan transport via ATP transporter | ATP [cytosol] + H2O [cytosol] + Beta-1,3/1,4-glucan (Barley, n=4, Glc beta1->3,4 Glc) [extracellular space] → ADP [cytosol] + H+ [cytosol] + Phosphate [cytosol] + Beta-1,3/1,4-glucan (Barley, n=4, Glc beta1->3,4 Glc) [cytosol] | several | - | - | -
GLYBabc: Glycine betaine transport via ABC system | ATP [cytosol] + H2O [cytosol] + Glycine betaine [extracellular space] → ADP [cytosol] + Glycine betaine [cytosol] + H+ [cytosol] + Phosphate [cytosol] | several | - | WP_015925597.1 and WP_015926674.1 | -
GLYBt2r: Glycine betaine transport via proton symport, reversible | Glycine betaine [extracellular space] + H+ [extracellular space] ⇌ Glycine betaine [cytosol] + H+ [cytosol] | several | - | - | -
ID3ACALDt: Indoleacetaldehyde transport  extracellular | Indole 3 acetaldehyde [cytosol] ⇌ Indole 3 acetaldehyde [extracellular space] | several | - | - | -
INSTt2: Inositol transport in via proton symport | H+ [extracellular space] + Myo-Inositol [extracellular space] ⇌ H+ [cytosol] + Myo-Inositol [cytosol] | several | - | - | -
LCTSabc: Lactose transport via ABC system (import) | ATP [cytosol] + H2O [cytosol] + Lactose [extracellular space] → ADP [cytosol] + H+ [cytosol] + Lactose [cytosol] + Phosphate [cytosol] | several | - | WP_012634597.1 and WP_012634652.1 and WP_015924534.1 | -
L_LACt3: L LACt3 | L-Lactate [cytosol] + H+ [extracellular space] → H+ [cytosol] + L-Lactate [extracellular space] | several | - | WP_015924438.1 | -
LMN2abc: Laminoribiose transport via ABC-transporter | ATP [cytosol] + H2O [cytosol] + Laminaribiose [extracellular space] → ADP [cytosol] + H+ [cytosol] + Phosphate [cytosol] + Laminaribiose [cytosol] | several | - | WP_012634598.1 and WP_012634605.1 and WP_041707075.1 | -
MAL_Dt2: D malate transport in via proton symport | H+ [extracellular space] + D-Malate [extracellular space] → H+ [cytosol] + D-Malate [cytosol] | several | - | - | -
MALTabc: Maltose transport via ABC system | ATP [cytosol] + H2O [cytosol] + Maltose [extracellular space] → ADP [cytosol] + H+ [cytosol] + Maltose [cytosol] + Phosphate [cytosol] | several | 3.6.3.19 | (WP_012634598.1 and WP_012634605.1 and WP_041707075.1) or (WP_012634653.1 and WP_015924515.1 and WP_015924647.1) | -
MALTHPabc | ATP [cytosol] + H2O [cytosol] + Maltoheptaose [extracellular space] → ADP [cytosol] + H+ [cytosol] + Maltoheptaose [cytosol] + Phosphate [cytosol] | several | - | - | -
MALTTRabc: Maltotriose transport via ABC system | ATP [cytosol] + H2O [cytosol] + Maltotriose [extracellular space] → ADP [cytosol] + H+ [cytosol] + Maltotriose [cytosol] + Phosphate [cytosol] | several | 3.6.3 | WP_012634598.1 and WP_012634605.1 and WP_041707075.1 | -
MELIBabc: Melibiose transport via ABC system (import) | ATP [cytosol] + H2O [cytosol] + Melibiose [extracellular space] → ADP [cytosol] + H+ [cytosol] + Melibiose [cytosol] + Phosphate [cytosol] | several | - | WP_012634598.1 and WP_012634605.1 and WP_041707075.1 | -
MG2abc: Magnesium transport via ABC system | ATP [cytosol] + H2O [cytosol] + Magnesium [extracellular space] → ADP [cytosol] + H+ [cytosol] + Magnesium [cytosol] + Phosphate [cytosol] | several | 3.6.3.2 | WP_015925453.1 | -
MNt2: Manganese transport in via proton symport | H+ [extracellular space] + Mn2+ [extracellular space] → H+ [cytosol] + Mn2+ [cytosol] | several | - | WP_015924336.1 | -
OXAt: Oxalate transport in via proton symport | H+ [extracellular space] + Oxalate [extracellular space] → H+ [cytosol] + Oxalate [cytosol] | several | - | - | -
PACt2r | H+ [extracellular space] + Phenylacetic acid [extracellular space] ⇌ H+ [cytosol] + Phenylacetic acid [cytosol] | several | - | - | -
PDIMAT: Pdima translocase | Phthiocerol dimycocerosate A (Mtb) [cytosol] → Phthiocerol dimycocerosate A (Mtb) [extracellular space] | several | - | - | -
PIabc: Phosphate transport via ABC system | ATP [cytosol] + H2O [cytosol] + Phosphate [extracellular space] → ADP [cytosol] + H+ [cytosol] + 2 Phosphate [cytosol] | several | 3.6.3.27 | WP_015925550.1 | -
PROabc: L-proline transport via ABC system | ATP [cytosol] + H2O [cytosol] + L-Proline [extracellular space] → ADP [cytosol] + H+ [cytosol] + Phosphate [cytosol] + L-Proline [cytosol] | several | - | WP_015925597.1 and WP_015926674.1 | -
RIBFLVt2: Riboflavin transport in via proton symport | H+ [extracellular space] + Riboflavin [extracellular space] → H+ [cytosol] + Riboflavin [cytosol] | several | - | WP_015926748.1 | -
SPMDabc: Spermidine transport via ABC system | ATP [cytosol] + H2O [cytosol] + Spermidine [extracellular space] → ADP [cytosol] + H+ [cytosol] + Phosphate [cytosol] + Spermidine [cytosol] | several | 3.6.3.31 | WP_015924421.1 and WP_015924422.1 and WP_015924423.1 and WP_015924424.1 | -
St: Sulfur diffusion | Sulfur [extracellular space] ⇌ Sulfur [cytosol] | several | - | none (spontaneous) | -
SUCpts: Sucrose transport via PEP:Pyr PTS | Phosphoenolpyruvate [cytosol] + Sucrose [extracellular space] → Pyruvate [cytosol] + Sucrose 6-phosphate [cytosol] | several | - | - | -
TARTRt7: Tartrate/succinate antiporter | Succinate [cytosol] + L-tartrate [extracellular space] ⇌ L-tartrate [cytosol] + Succinate [extracellular space] | several | - | - | -
URAt2: Uracil transport in via proton symport | H+ [extracellular space] + Uracil [extracellular space] → H+ [cytosol] + Uracil [cytosol] | several | - | WP_012634929.1 | -
XYL3abc: Xylotriose ABC transport | ATP [cytosol] + H2O [cytosol] + Xylotriose [extracellular space] → ADP [cytosol] + H+ [cytosol] + Phosphate [cytosol] + Xylotriose [cytosol] | several | - | - | -
XYLabc: D-xylose transport via ABC system | ATP [cytosol] + H2O [cytosol] + D-Xylose [extracellular space] → ADP [cytosol] + H+ [cytosol] + Phosphate [cytosol] + D-Xylose [cytosol] | several | - | WP_012634509.1 and WP_015926084.1 and WP_049756869.1 | -
XYLANabc: Oligo-xylan ABC transport | ATP [cytosol] + H2O [cytosol] + Xylan (4 backbone units, 1 glcur side chain) [extracellular space] → ADP [cytosol] + H+ [cytosol] + Phosphate [cytosol] + Xylan (4 backbone units, 1 glcur side chain) [cytosol] | several | - | - | -
XYLBabc: Xylobiose ABC transport | ATP [cytosol] + H2O [cytosol] + Xylobiose [extracellular space] → ADP [cytosol] + H+ [cytosol] + Phosphate [cytosol] + Xylobiose [cytosol] | several | - | - | -
RIBabc: D-ribose transport via ABC system | ATP [cytosol] + H2O [cytosol] + D-Ribose [extracellular space] → ADP [cytosol] + H+ [cytosol] + Phosphate [cytosol] + D-Ribose [cytosol] | several | 3.6.3.17 | (WP_015924529.1 and WP_015925109.1 and WP_015925110.1 and WP_015925111.1) or (WP_015924529.1 and WP_015925109.1 and WP_015925110.1 and WP_015925438.1) or (WP_015924728.1 and WP_015924729.1 and WP_015924730.1 and WP_015924731.1) | -
RIBabc1: D ribose transport out via ABC system | ATP [cytosol] + H2O [cytosol] + D-Ribose [cytosol] → ADP [cytosol] + H+ [cytosol] + Phosphate [cytosol] + D-Ribose [extracellular space] | several | - | WP_015924529.1 and WP_015925109.1 and WP_015925110.1 and WP_015925111.1 | -